Pathway: Phenylalanine, tyrosine and tryptophan biosynthesis - Bordetella trematum
KEGG pathway btrm00400
Organism: Bordetella trematum (Prokaryotes > Bacteria > Betaproteobacteria > Bordetella)
Projected from a reference pathway through KEGG orthologs, so not all of it need apply to this organism.
Only part of this genome's gene assignments is listed here.
Class: Metabolism > Amino acid metabolism

[Shikimate pathway, phosphoenolpyruvate + erythrose-4P => chorismate (module M00022, complete in this genome)]
1) Phosphoenolpyruvate + D-Erythrose 4-phosphate => 2-Dehydro-3-deoxy-D-arabino-heptonate 7-phosphate. Phosphoenolpyruvate + D-Erythrose 4-phosphate + H2O <=> 2-Dehydro-3-deoxy-D-arabino-heptonate 7-phosphate + Orthophosphate (R01826, EC 2.5.1.54). Catalysed by 3-deoxy-7-phosphoheptulonate synthase: aroG1 (SAMEA390648703015), aroG2 (SAMEA390648703713).
2) 2-Dehydro-3-deoxy-D-arabino-heptonate 7-phosphate => 3-Dehydroquinate. 2-Dehydro-3-deoxy-D-arabino-heptonate 7-phosphate <=> 3-Dehydroquinate + Orthophosphate (R03083, EC 4.2.3.4). Catalysed by 3-dehydroquinate synthase: aroB (SAMEA390648701302).
3) 3-Dehydroquinate <=> 3-Dehydroshikimate. 3-Dehydroquinate <=> 3-Dehydroshikimate + H2O (R03084, EC 4.2.1.10). Catalysed by 3-dehydroquinate dehydratase II: aroQ (SAMEA390648700728).
4) 3-Dehydroshikimate <=> Shikimate. Shikimate + NADP+ <=> 3-Dehydroshikimate + NADPH + H+ (R02413, EC 1.1.1.25). Catalysed by shikimate dehydrogenase: aroE (SAMEA390648700734).
5) Shikimate => Shikimate 3-phosphate. ATP + Shikimate <=> ADP + Shikimate 3-phosphate (R02412, EC 2.7.1.71). Catalysed by shikimate kinase: aroK (SAMEA390648701301).
6) Shikimate 3-phosphate <=> 5-O-(1-Carboxyvinyl)-3-phosphoshikimate. Phosphoenolpyruvate + Shikimate 3-phosphate <=> Orthophosphate + 5-O-(1-Carboxyvinyl)-3-phosphoshikimate (R03460, EC 2.5.1.19). Catalysed by 3-phosphoshikimate 1-carboxyvinyltransferase: aroA (SAMEA390648703847).
7) 5-O-(1-Carboxyvinyl)-3-phosphoshikimate => Chorismate. 5-O-(1-Carboxyvinyl)-3-phosphoshikimate <=> Chorismate + Orthophosphate (R01714, EC 4.2.3.5). Catalysed by chorismate synthase: aroC (SAMEA390648703951).

[Tryptophan biosynthesis, chorismate => tryptophan (module M00023, complete in this genome)]
1) Chorismate => Anthranilate. Chorismate + Ammonia <=> Anthranilate + Pyruvate + H2O (R00985, EC 4.1.3.27). Catalysed by anthranilate synthase component I: trpE (SAMEA390648700951); anthranilate synthase component II: pabA (SAMEA390648700952). Alternatively: Chorismate + L-Glutamine <=> Anthranilate + Pyruvate + L-Glutamate (R00986, EC 4.1.3.27). Catalysed by anthranilate synthase component I: trpE; anthranilate synthase component II: pabA.
2) Anthranilate <=> N-(5-Phospho-D-ribosyl)anthranilate. N-(5-Phospho-D-ribosyl)anthranilate + Diphosphate <=> Anthranilate + 5-Phospho-alpha-D-ribose 1-diphosphate (R01073, EC 2.4.2.18). Catalysed by anthranilate phosphoribosyltransferase: trpD (SAMEA390648700953).
3) N-(5-Phospho-D-ribosyl)anthranilate <=> 1-(2-Carboxyphenylamino)-1-deoxy-D-ribulose 5-phosphate (R03509, EC 5.3.1.24). Catalysed by phosphoribosylanthranilate isomerase: trpF (SAMEA390648703942).
4) 1-(2-Carboxyphenylamino)-1-deoxy-D-ribulose 5-phosphate <=> Indoleglycerol phosphate. 1-(2-Carboxyphenylamino)-1-deoxy-D-ribulose 5-phosphate <=> Indoleglycerol phosphate + CO2 + H2O (R03508, EC 4.1.1.48). Catalysed by indole-3-glycerol phosphate synthase: trpC (SAMEA390648700954).
5) Indoleglycerol phosphate <=> L-Tryptophan. L-Serine + Indoleglycerol phosphate <=> L-Tryptophan + D-Glyceraldehyde 3-phosphate + H2O (R02722, EC 4.2.1.20). Catalysed by tryptophan synthase alpha chain: trpA_1 (SAMEA390648702551), trpA_2 (SAMEA390648703803); tryptophan synthase beta chain: trpB_1 (SAMEA390648702550), trpB_2 (SAMEA390648703802).

[Phenylalanine biosynthesis, chorismate => phenylpyruvate => phenylalanine (module M00024, complete in this genome)]
1) Chorismate <=> Prephenate (R01715, EC 5.4.99.5). Catalysed by chorismate mutase / prephenate dehydratase: pheA_1 (SAMEA390648702821), pheA_2 (SAMEA390648703850).
2) Prephenate => Phenylpyruvate. Prephenate <=> Phenylpyruvate + H2O + CO2 (R01373, EC 4.2.1.51). Catalysed by chorismate mutase / prephenate dehydratase: pheA_1, pheA_2.
3) Phenylpyruvate <=> L-Phenylalanine. L-Phenylalanine + 2-Oxoglutarate <=> Phenylpyruvate + L-Glutamate (R00694, EC 2.6.1.1, 2.6.1.57, 2.6.1.9). Catalysed by aspartate aminotransferase: SAMEA390648700668, aspC (SAMEA390648702330); histidinol-phosphate aminotransferase: hisC3 (SAMEA390648701075), hisC2_1 (SAMEA390648702935), hisC1 (SAMEA390648703849), hisC2_2 (SAMEA390648704025); aromatic-amino-acid transaminase: tyrB (SAMEA390648702794).

[Tyrosine biosynthesis, chorismate => HPP => tyrosine (module M00025, complete in this genome)]
1) Chorismate <=> Prephenate. Reaction R01715 (pheA_1, pheA_2), as in step 1 of module M00024.
2) Prephenate <=> 3-(4-Hydroxyphenyl)pyruvate. Prephenate + NAD+ <=> 3-(4-Hydroxyphenyl)pyruvate + CO2 + NADH + H+ (R01728, EC 1.3.1.12). Catalysed by prephenate dehydrogenase: tyrA (SAMEA390648703848).
3) 3-(4-Hydroxyphenyl)pyruvate <=> L-Tyrosine. L-Tyrosine + 2-Oxoglutarate <=> 3-(4-Hydroxyphenyl)pyruvate + L-Glutamate (R00734, EC 2.6.1.1, 2.6.1.57, 2.6.1.9). Catalysed by aspartate aminotransferase: SAMEA390648700668, aspC; histidinol-phosphate aminotransferase: hisC3, hisC2_1, hisC1, hisC2_2; aromatic-amino-acid transaminase: tyrB.

[Further reactions]
Prephenate => L-Arogenate. Oxaloacetate + L-Arogenate <=> L-Aspartate + Prephenate (R01731, EC 2.6.1.57). Catalysed by aromatic-amino-acid transaminase: tyrB.
L-Arogenate => L-Phenylalanine. L-Arogenate <=> L-Phenylalanine + H2O + CO2 (R00691, EC 4.2.1.51). Catalysed by chorismate mutase / prephenate dehydratase: pheA_1, pheA_2.
Indoleglycerol phosphate <=> Indole. Indoleglycerol phosphate <=> Indole + D-Glyceraldehyde 3-phosphate (R02340, EC 4.2.1.20). Catalysed by tryptophan synthase alpha chain: trpA_1, trpA_2; tryptophan synthase beta chain: trpB_1, trpB_2.
Indole => L-Tryptophan. L-Serine + Indole <=> L-Tryptophan + H2O (R00674, EC 4.2.1.20). Catalysed by tryptophan synthase alpha chain: trpA_1, trpA_2; tryptophan synthase beta chain: trpB_1, trpB_2.

[Modules complete in this genome]
Shikimate pathway, phosphoenolpyruvate + erythrose-4P => chorismate (M00022)
Tryptophan biosynthesis, chorismate => tryptophan (M00023)
Phenylalanine biosynthesis, chorismate => phenylpyruvate => phenylalanine (M00024)
Tyrosine biosynthesis, chorismate => HPP => tyrosine (M00025)
